# Exopolysaccharide biosynthesis - Candidatus Viadribacter manganicus
KEGG pathway cbot00543
Organism: Candidatus Viadribacter manganicus (Prokaryotes > Bacteria > Alphaproteobacteria > Viadribacter)
The steps and any description are KEGG's general ones. This genome's genes are matched to them by orthology.
Class: Metabolism > Glycan biosynthesis and metabolism

Extracellular polysaccharides or exopolysaccharides (EPS) are diverse macromolecules synthesized by microorganisms and secreted into the surrounding environment. Major parts of biofilms for bacterial communities are formed by exopolysaccharides, such as colonic acid, alginate, Psl polysaccharide, poly-N-acetyl-glucosamine and vibrio polysaccharide. Other examples of EPSs include amylovoran and stewartan in plant-pathogenic bacteria, as well as industrially used xanthan.

Genes:
  ATE48_16270: hypothetical protein [K02851; EC 2.7.8.33, 2.7.8.35]
  ATE48_18110: hypothetical protein [K20997]
  ATE48_17090: serine acetyltransferase [K00640; EC 2.3.1.30]
  ATE48_05735: hypothetical protein [K16566]
